One subsystem of KBase model GCF_000016605.1, a genome-scale metabolic model of Metallosphaera sedula DSM 5348: 44 reactions and 31 genes.
The model file names no subsystems; reactions are grouped by the subsystem or pathway that their identifiers have in BiGG, VMH, KEGG or MetaCyc, so a group may be only a fragment of its pathway.

1. Lead (Pb+2) ABC transporter
   H2O [cytosol] + ATP [cytosol] + Pb [cytosol] → ADP [cytosol] + Phosphate [cytosol] + H+ [cytosol] + Pb [extracellular space]
   Genes: MSED_RS02515

2. oligopeptide-transporting ATPase, EC 3.6.3.23, 3.A.1.5.-
   H2O [cytosol] + ATP [cytosol] + L-alanylglycine [extracellular space] → ADP [cytosol] + Phosphate [cytosol] + H+ [cytosol] + L-alanylglycine [cytosol]
   Genes: (MSED_RS05315 and MSED_RS11300) or (MSED_RS06995 and MSED_RS11290) or MSED_RS06990 or MSED_RS05295 or MSED_RS11280

3. Dipeptide transport via ABC system (ala-thr), EC 3.A.1.5.-
   H2O [cytosol] + ATP [cytosol] + ala-L-Thr-L [extracellular space] → ADP [cytosol] + Phosphate [cytosol] + H+ [cytosol] + ala-L-Thr-L [cytosol]
   Genes: (MSED_RS05315 and MSED_RS11300) or (MSED_RS06995 and MSED_RS11290) or MSED_RS06990 or MSED_RS05295 or MSED_RS11280

4. Dipeptide transport via ABC system (ala-glu), EC 3.A.1.5.-
   H2O [cytosol] + ATP [cytosol] + ala-L-glu-L [extracellular space] → ADP [cytosol] + Phosphate [cytosol] + H+ [cytosol] + ala-L-glu-L [cytosol]
   Genes: (MSED_RS05315 and MSED_RS11300) or (MSED_RS06995 and MSED_RS11290) or MSED_RS06990 or MSED_RS05295 or MSED_RS11280

5. oligopeptide-transporting ATPase, EC 3.6.3.23, 3.A.1.5.-
   H2O [cytosol] + ATP [cytosol] + Cys-Gly [extracellular space] → ADP [cytosol] + Phosphate [cytosol] + H+ [cytosol] + Cys-Gly [cytosol]
   Genes: (MSED_RS05315 and MSED_RS11300) or (MSED_RS06995 and MSED_RS11290) or MSED_RS06990 or MSED_RS05295 or MSED_RS11280

6. Ammonia transport via diffusion
   NH3 [extracellular space] ⇌ NH3 [cytosol]
   Genes: MSED_RS07805

7. oligopeptide-transporting ATPase, EC 3.6.3.23, 3.A.1.5.-
   H2O [cytosol] + ATP [cytosol] + Gly-Met [extracellular space] → ADP [cytosol] + Phosphate [cytosol] + H+ [cytosol] + Gly-Met [cytosol]
   Genes: (MSED_RS05315 and MSED_RS11300) or (MSED_RS06995 and MSED_RS11290) or MSED_RS06990 or MSED_RS05295 or MSED_RS11280

8. cytochrome oxidase bo3 (ubiquinol-8: 2.5 protons)
   0.5 O2 [cytosol] + 2.5 H+ [cytosol] + Ubiquinol-8 [cytosol] → H2O [cytosol] + 2.5 H+ [extracellular space] + Ubiquinone-8 [cytosol]
   Genes: (MSED_RS03435 and MSED_RS05640) or (MSED_RS01670 and MSED_RS01665 and soxL2 and MSED_RS06045 and soxC and soxC and MSED_RS01490)

9. oligopeptide-transporting ATPase, EC 3.6.3.23, 3.A.1.5.-
   H2O [cytosol] + ATP [cytosol] + ala-L-asp-L [extracellular space] → ADP [cytosol] + Phosphate [cytosol] + H+ [cytosol] + ala-L-asp-L [cytosol]
   Genes: (MSED_RS05315 and MSED_RS11300) or (MSED_RS06995 and MSED_RS11290) or MSED_RS06990 or MSED_RS05295 or MSED_RS11280

10. Gly-Phe ABC transporters, EC 3.A.1.5.-
   H2O [cytosol] + ATP [cytosol] + Gly-Phe [extracellular space] → ADP [cytosol] + Phosphate [cytosol] + H+ [cytosol] + Gly-Phe [cytosol]
   Genes: (MSED_RS05315 and MSED_RS11300) or (MSED_RS06995 and MSED_RS11290) or MSED_RS06990 or MSED_RS05295 or MSED_RS11280

11. Gly-Cys ABC transporters, EC 3.A.1.5.-
   H2O [cytosol] + ATP [cytosol] + Gly-Cys [extracellular space] → ADP [cytosol] + Phosphate [cytosol] + H+ [cytosol] + Gly-Cys [cytosol]
   Genes: (MSED_RS05315 and MSED_RS11300) or (MSED_RS06995 and MSED_RS11290) or MSED_RS06990 or MSED_RS05295 or MSED_RS11280

12. oligopeptide-transporting ATPase, EC 3.6.3.23, 3.A.1.5.-
   H2O [cytosol] + ATP [cytosol] + Gly-Gln [extracellular space] → ADP [cytosol] + Phosphate [cytosol] + H+ [cytosol] + Gly-Gln [cytosol]
   Genes: (MSED_RS05315 and MSED_RS11300) or (MSED_RS06995 and MSED_RS11290) or MSED_RS06990 or MSED_RS05295 or MSED_RS11280

13. allantoin transport in via proton symport
   H+ [extracellular space] + Allantoin [extracellular space] ⇌ H+ [cytosol] + Allantoin [cytosol]
   Genes: MSED_RS05755

14. iron (III) dicitrate transport via ABC system
   H2O [cytosol] + ATP [cytosol] + 2 Citrate [extracellular space] + fe3 [extracellular space] → ADP [cytosol] + Phosphate [cytosol] + H+ [cytosol] + 2 Citrate [cytosol] + fe3 [cytosol]
   Genes: MSED_RS04100

15. ATP phosphohydrolase (vitamin B12-importing), EC 3.6.3.33
   H2O [cytosol] + ATP [cytosol] + Vitamin B12r [extracellular space] → ADP [cytosol] + Phosphate [cytosol] + H+ [cytosol] + Vitamin B12r [cytosol]
   Genes: MSED_RS04110

16. cytosine transport in via proton symport
   H+ [extracellular space] + Cytosine [extracellular space] ⇌ H+ [cytosol] + Cytosine [cytosol]
   Genes: MSED_RS05755

17. Mg2+-importing ATPase, EC 3.6.3.2, 7.2.2.m
   H2O [cytosol] + ATP [cytosol] + Mg [extracellular space] → ADP [cytosol] + Phosphate [cytosol] + H+ [cytosol] + Mg [cytosol]

18. Thiamine transporter
   H+ [extracellular space] + Thiamin [extracellular space] ⇌ H+ [cytosol] + Thiamin [cytosol]
   Genes: MSED_RS05755

19. Arsenate transporter
   Arsenate [cytosol] → Arsenate [extracellular space]
   Genes: MSED_RS10680

20. ZN2t4
   Zn2+ [cytosol] + H+ [extracellular space] + K+ [extracellular space] ⇌ Zn2+ [extracellular space] + H+ [cytosol] + K+ [cytosol]
   Genes: MSED_RS04595

21. Gly-Try ABC transporters, EC 3.A.1.5.-
   H2O [cytosol] + ATP [cytosol] + Gly-Tyr [extracellular space] → ADP [cytosol] + Phosphate [cytosol] + H+ [cytosol] + Gly-Tyr [cytosol]
   Genes: (MSED_RS05315 and MSED_RS11300) or (MSED_RS06995 and MSED_RS11290) or MSED_RS06990 or MSED_RS05295 or MSED_RS11280

22. chlorideion transport out via diffusion
   Cl- [cytosol] ⇌ Cl- [extracellular space]
   Genes: MSED_RS01845

23. oligopeptide-transporting ATPase, EC 3.6.3.23, 3.A.1.5.-
   H2O [cytosol] + ATP [cytosol] + Ala-Leu [extracellular space] → ADP [cytosol] + Phosphate [cytosol] + H+ [cytosol] + Ala-Leu [cytosol]
   Genes: (MSED_RS05315 and MSED_RS11300) or (MSED_RS06995 and MSED_RS11290) or MSED_RS06990 or MSED_RS05295 or MSED_RS11280

24. cadminum transport out via antiport
   H+ [extracellular space] + K+ [extracellular space] + Cd2+ [cytosol] ⇌ H+ [cytosol] + K+ [cytosol] + Cd2+ [extracellular space]
   Genes: MSED_RS04595

25. oligopeptide-transporting ATPase, EC 3.6.3.23
   H2O [cytosol] + ATP [cytosol] + gly-asp-L [extracellular space] → ADP [cytosol] + Phosphate [cytosol] + H+ [cytosol] + gly-asp-L [cytosol]
   Genes: (MSED_RS05315 and MSED_RS11300) or (MSED_RS06995 and MSED_RS11290) or MSED_RS06990 or MSED_RS05295 or MSED_RS11280

26. nitrate transport in via proton symport
   H+ [extracellular space] + Nitrate [extracellular space] ⇌ H+ [cytosol] + Nitrate [cytosol]
   Genes: MSED_RS04485

27. Dipeptide transport via ABC system (gly-pro-L), EC 3.A.1.5.-
   H2O [cytosol] + ATP [cytosol] + gly-pro-L [extracellular space] → ADP [cytosol] + Phosphate [cytosol] + H+ [cytosol] + gly-pro-L [cytosol]
   Genes: (MSED_RS05315 and MSED_RS11300) or (MSED_RS06995 and MSED_RS11290) or MSED_RS06990 or MSED_RS05295 or MSED_RS11280

28. cytochrome-c oxidase (H+/e- = 2), EC 1.9.3.1
   0.5 O2 [cytosol] + 6 H+ [cytosol] + 2 Cytochrome c2+ [cytosol] ⇌ H2O [cytosol] + 4 H+ [extracellular space] + 2 Cytochrome c3+ [cytosol]
   Genes: MSED_RS10395 and MSED_RS02905 and MSED_RS02490 and MSED_RS02465 and MSED_RS02485

29. Gly-Leu ABC transporters, EC 3.A.1.5.-
   H2O [cytosol] + ATP [cytosol] + Gly-Leu [extracellular space] → ADP [cytosol] + Phosphate [cytosol] + H+ [cytosol] + Gly-Leu [cytosol]
   Genes: (MSED_RS05315 and MSED_RS11300) or (MSED_RS06995 and MSED_RS11290) or MSED_RS06990 or MSED_RS05295 or MSED_RS11280

30. O2 transport via diffusion
   O2 [extracellular space] ⇌ O2 [cytosol]

31. Vitamin ABC transport
   H2O [cytosol] + ATP [cytosol] + Vitamin B12 [extracellular space] → ADP [cytosol] + Phosphate [cytosol] + H+ [cytosol] + Vitamin B12 [cytosol]
   Genes: MSED_RS04110

32. Dipeptide transport via ABC system (gly-glu)
   H2O [cytosol] + ATP [cytosol] + gly-glu-L [extracellular space] → ADP [cytosol] + Phosphate [cytosol] + H+ [cytosol] + gly-glu-L [cytosol]
   Genes: (MSED_RS05315 and MSED_RS11300) or (MSED_RS06995 and MSED_RS11290) or MSED_RS06990 or MSED_RS05295 or MSED_RS11280

33. oligopeptide-transporting ATPase, EC 3.6.3.23, 3.A.1.5.-
   H2O [cytosol] + ATP [cytosol] + Ala-Gln [extracellular space] → ADP [cytosol] + Phosphate [cytosol] + H+ [cytosol] + Ala-Gln [cytosol]
   Genes: (MSED_RS05315 and MSED_RS11300) or (MSED_RS06995 and MSED_RS11290) or MSED_RS06990 or MSED_RS05295 or MSED_RS11280

34. Uracil permease, EC 2.A.40.-.-
   H+ [extracellular space] + Uracil [extracellular space] ⇌ H+ [cytosol] + Uracil [cytosol]
   Genes: MSED_RS05755

35. Dipeptide transport via ABC system (met-ala), EC 3.A.1.5.-
   H2O [cytosol] + ATP [cytosol] + met-L-ala-L [extracellular space] → ADP [cytosol] + Phosphate [cytosol] + H+ [cytosol] + met-L-ala-L [cytosol]
   Genes: (MSED_RS05315 and MSED_RS11300) or (MSED_RS06995 and MSED_RS11290) or MSED_RS06990 or MSED_RS05295 or MSED_RS11280

36. Dipeptide transport via ABC system (gly-asn), EC 3.A.1.5.-
   H2O [cytosol] + ATP [cytosol] + gly-asn-L [extracellular space] → ADP [cytosol] + Phosphate [cytosol] + H+ [cytosol] + gly-asn-L [cytosol]
   Genes: (MSED_RS05315 and MSED_RS11300) or (MSED_RS06995 and MSED_RS11290) or MSED_RS06990 or MSED_RS05295 or MSED_RS11280

37. oligopeptide-transporting ATPase, EC 3.6.3.23, 3.A.1.5.-
   H2O [cytosol] + ATP [cytosol] + Ala-His [extracellular space] → ADP [cytosol] + Phosphate [cytosol] + H+ [cytosol] + Ala-His [cytosol]
   Genes: (MSED_RS05315 and MSED_RS11300) or (MSED_RS06995 and MSED_RS11290) or MSED_RS06990 or MSED_RS05295 or MSED_RS11280

38. CO2 transporter via diffusion
   CO2 [extracellular space] ⇌ CO2 [cytosol]

39. sulfate transport in via proton symport, EC 2.A.53.-.-
   Sulfate [extracellular space] + H+ [extracellular space] → Sulfate [cytosol] + H+ [cytosol]

40. cobalt transport in/out via permease (no H+)
   Co2+ [extracellular space] → Co2+ [cytosol]

41. Copper transport via ABC system
   H2O [cytosol] + ATP [cytosol] + Cu2+ [extracellular space] → ADP [cytosol] + Phosphate [cytosol] + Cu2+ [cytosol] + H+ [cytosol]
   Genes: MSED_RS02515

42. Copper-transporting ATPase, EC 3.6.3.-, 3.6.3.4, 3.A.3.-.-
   H2O [cytosol] + ATP [cytosol] + Cu2+ [cytosol] → ADP [cytosol] + Phosphate [cytosol] + Cu2+ [extracellular space] + H+ [cytosol]
   Genes: MSED_RS02515

43. EX_pro_L_e
   L-Proline [cytosol] ⇌ L-Proline [extracellular space]
   Genes: MSED_RS02345 and MSED_RS02375

44. L-proline transport in via proton symport
   H+ [extracellular space] + L-Proline [extracellular space] ⇌ H+ [cytosol] + L-Proline [cytosol]
   Genes: MSED_RS02345 and MSED_RS02375

Subsystem: Transport